# Citrate cycle (TCA cycle) - Petrimonas mucosa
KEGG pathway pmuc00020
Organism: Petrimonas mucosa (Prokaryotes > Bacteria > Bacteroidota > Petrimonas)
The steps and any description are KEGG's general ones. This genome's genes are matched to them by orthology.
Class: Metabolism > Carbohydrate metabolism

The citrate cycle (TCA cycle, Krebs cycle) is an important aerobic pathway for the final steps of the oxidation of carbohydrates and fatty acids. The cycle starts with acetyl-CoA, the activated form of acetate, derived from glycolysis and pyruvate oxidation for carbohydrates and from beta oxidation of fatty acids. The two-carbon acetyl group in acetyl-CoA is transferred to the four-carbon compound of oxaloacetate to form the six-carbon compound of citrate. In a series of reactions two carbons in citrate are oxidized to CO2 and the reaction pathway supplies NADH for use in the oxidative phosphorylation and other metabolic processes. The pathway also supplies important precursor metabolites including 2-oxoglutarate. At the end of the cycle the remaining four-carbon part is transformed back to oxaloacetate. According to the genome sequence data, many organisms seem to lack genes for the full cycle, but contain genes for specific segments.

Citrate cycle (TCA cycle, Krebs cycle) (module M00009, complete in this genome)
1) Acetyl-CoA + Oxaloacetate <=> Citrate. Citrate + CoA <=> Acetyl-CoA + H2O + Oxaloacetate (R00351, EC 2.3.3.1, 2.3.3.5). Catalysed by citrate synthase: gltA (ING2E5A_1114).
2) Citrate <=> Isocitrate. Citrate <=> cis-Aconitate + H2O (R01325, EC 4.2.1.3). Catalysed by aconitate hydratase: ACO2 (ING2E5A_1112). Then: Isocitrate <=> cis-Aconitate + H2O (R01900, EC 4.2.1.3). Catalysed by aconitate hydratase: ACO2. Alternatively: Citrate <=> Isocitrate (R01324, EC 4.2.1.3). Catalysed by aconitate hydratase: ACO2.
3) Isocitrate => 2-Oxoglutarate. Isocitrate + NADP+ <=> Oxalosuccinate + NADPH + H+ (R01899, EC 1.1.1.42). Catalysed by isocitrate dehydrogenase: icd1 (ING2E5A_1113), icd3 (ING2E5A_1115). Then: Oxalosuccinate <=> 2-Oxoglutarate + CO2 (R00268, EC 1.1.1.42). Catalysed by isocitrate dehydrogenase: icd1, icd3. Alternatively: Isocitrate + NADP+ <=> 2-Oxoglutarate + CO2 + NADPH + H+ (R00267, EC 1.1.1.42). Catalysed by isocitrate dehydrogenase: icd1, icd3.
4) 2-Oxoglutarate + Enzyme N6-(lipoyl)lysine => [Dihydrolipoyllysine-residue succinyltransferase] S-succinyldihydrolipoyllysine. 2-Oxoglutarate + Thiamin diphosphate <=> 3-Carboxy-1-hydroxypropyl-ThPP + CO2 (R00621, EC 1.2.4.2). Catalysed by 2-oxoglutarate dehydrogenase E1 component: sucA (ING2E5A_1055). Then: 3-Carboxy-1-hydroxypropyl-ThPP + Enzyme N6-(lipoyl)lysine <=> [Dihydrolipoyllysine-residue succinyltransferase] S-succinyldihydrolipoyllysine + Thiamin diphosphate (R03316, EC 1.2.4.2). Catalysed by 2-oxoglutarate dehydrogenase E1 component: sucA. Alternatively: 2-Oxoglutarate + Enzyme N6-(lipoyl)lysine <=> [Dihydrolipoyllysine-residue succinyltransferase] S-succinyldihydrolipoyllysine + CO2 (R01700, EC 1.2.4.2). Catalysed by 2-oxoglutarate dehydrogenase E1 component: sucA.
5) [Dihydrolipoyllysine-residue succinyltransferase] S-succinyldihydrolipoyllysine <=> Succinyl-CoA + Enzyme N6-(dihydrolipoyl)lysine. Succinyl-CoA + Enzyme N6-(dihydrolipoyl)lysine <=> CoA + [Dihydrolipoyllysine-residue succinyltransferase] S-succinyldihydrolipoyllysine (R02570, EC 2.3.1.61). Catalysed by 2-oxoglutarate dehydrogenase E2 component (dihydrolipoamide succinyltransferase): sucB (ING2E5A_1054).
6) Enzyme N6-(dihydrolipoyl)lysine <=> Enzyme N6-(lipoyl)lysine. Enzyme N6-(dihydrolipoyl)lysine + NAD+ <=> Enzyme N6-(lipoyl)lysine + NADH + H+ (R07618, EC 1.8.1.4). Catalysed by dihydrolipoyl dehydrogenase: pdhD1 (ING2E5A_1159), lpdA (ING2E5A_1266), acoL (ING2E5A_1492), pdhD3 (ING2E5A_1803).
* Alternative to steps 4-5: 2-Oxoglutarate <=> Succinyl-CoA. 2 Reduced ferredoxin + Succinyl-CoA + CO2 + 2 H+ <=> 2 Oxidized ferredoxin + 2-Oxoglutarate + CoA (R01197, EC 1.2.7.11, 1.2.7.3). Catalysed by 2-oxoglutarate/2-oxoacid ferredoxin oxidoreductase subunit alpha: vorB (ING2E5A_0962), korA (ING2E5A_1057); 2-oxoglutarate/2-oxoacid ferredoxin oxidoreductase subunit beta: vorA1 (ING2E5A_0963), korB (ING2E5A_1056); 2-oxoglutarate ferredoxin oxidoreductase subunit delta: ING2E5A_0961; 2-oxoglutarate ferredoxin oxidoreductase subunit gamma: vorA3 (ING2E5A_0964).
7) Succinyl-CoA <=> Succinate. ATP + Succinate + CoA <=> ADP + Orthophosphate + Succinyl-CoA (R00405, EC 6.2.1.5). Catalysed by succinyl-CoA synthetase alpha subunit: sucD (ING2E5A_0952); succinyl-CoA synthetase beta subunit: sucC (ING2E5A_0953).
8) Succinate <=> Fumarate. Quinone + Succinate <=> Hydroquinone + Fumarate (R02164, EC 1.3.5.1). Catalysed by succinate dehydrogenase flavoprotein subunit: sdhA (ING2E5A_3032); succinate dehydrogenase iron-sulfur subunit: ING2E5A_3033; succinate dehydrogenase cytochrome b subunit: ING2E5A_3031.
9) Fumarate <=> (S)-Malate. (S)-Malate <=> Fumarate + H2O (R01082, EC 4.2.1.2). Catalysed by fumarate hydratase, class I: fumA (ING2E5A_0662).
10) (S)-Malate <=> Oxaloacetate. (S)-Malate + NAD+ <=> Oxaloacetate + NADH + H+ (R00342, EC 1.1.1.37). Catalysed by malate dehydrogenase: mdh (ING2E5A_2725).

Pyruvate oxidation, pyruvate => acetyl-CoA (module M00307, complete in this genome)
1) Pyruvate + Thiamin diphosphate => 2-(alpha-Hydroxyethyl)thiamine diphosphate. Pyruvate + Thiamin diphosphate <=> 2-(alpha-Hydroxyethyl)thiamine diphosphate + CO2 (R00014, EC 1.2.4.1). Catalysed by pyruvate dehydrogenase E1 component subunit alpha: acoA (ING2E5A_1489), pdhA (ING2E5A_1806); pyruvate dehydrogenase E1 component subunit beta: pdhB1 (ING2E5A_1490), pdhB3 (ING2E5A_1805).
2) 2-(alpha-Hydroxyethyl)thiamine diphosphate + Enzyme N6-(lipoyl)lysine <=> [Dihydrolipoyllysine-residue acetyltransferase] S-acetyldihydrolipoyllysine + Thiamin diphosphate (R03270, EC 1.2.4.1). Catalysed by pyruvate dehydrogenase E1 component subunit alpha: acoA, pdhA; pyruvate dehydrogenase E1 component subunit beta: pdhB1, pdhB3.
3) [Dihydrolipoyllysine-residue acetyltransferase] S-acetyldihydrolipoyllysine <=> Acetyl-CoA + Enzyme N6-(dihydrolipoyl)lysine. Acetyl-CoA + Enzyme N6-(dihydrolipoyl)lysine <=> CoA + [Dihydrolipoyllysine-residue acetyltransferase] S-acetyldihydrolipoyllysine (R02569, EC 2.3.1.12). Catalysed by pyruvate dehydrogenase E2 component (dihydrolipoyllysine-residue acetyltransferase): pdhC1 (ING2E5A_1158), dlaT (ING2E5A_1264), pdhC3 (ING2E5A_1491), pdhC5 (ING2E5A_1804).
* Alternative to steps 1-3: Pyruvate => Acetyl-CoA. Pyruvate + CoA + NAD+ <=> Acetyl-CoA + CO2 + NADH + H+ (R00209, EC 1.2.1.104). Catalysed by pyruvate dehydrogenase E1 component subunit alpha: acoA, pdhA; pyruvate dehydrogenase E1 component subunit beta: pdhB1, pdhB3; dihydrolipoyl dehydrogenase: pdhD1, lpdA, acoL, pdhD3; pyruvate dehydrogenase E2 component (dihydrolipoyllysine-residue acetyltransferase): pdhC1, dlaT, pdhC3, pdhC5. Alternatively: 2 Reduced ferredoxin + Acetyl-CoA + CO2 + 2 H+ <=> 2 Oxidized ferredoxin + Pyruvate + CoA (R01196, EC 1.2.7.1, 1.2.7.11). Catalysed by 2-oxoglutarate/2-oxoacid ferredoxin oxidoreductase subunit alpha: vorB, korA; 2-oxoglutarate/2-oxoacid ferredoxin oxidoreductase subunit beta: vorA1, korB; pyruvate-ferredoxin/flavodoxin oxidoreductase: nifJ (ING2E5A_2667). Alternatively: Pyruvate + CoA + Oxidized flavodoxin <=> Acetyl-CoA + CO2 + Reduced flavodoxin (R10866, EC 1.2.8.1). Catalysed by pyruvate-ferredoxin/flavodoxin oxidoreductase: nifJ.
4) Enzyme N6-(dihydrolipoyl)lysine <=> Enzyme N6-(lipoyl)lysine. Reaction R07618 (pdhD1, lpdA, acoL, pdhD3), as in step 6 of module M00009.

Further reactions
* Oxaloacetate => Phosphoenolpyruvate. ATP + Oxaloacetate <=> ADP + Phosphoenolpyruvate + CO2 (R00341, EC 4.1.1.49). Catalysed by phosphoenolpyruvate carboxykinase (ATP): pckA (ING2E5A_0390).
* Pyruvate => Oxaloacetate. ATP + Pyruvate + HCO3- <=> ADP + Orthophosphate + Oxaloacetate (R00344, EC 6.4.1.1). Catalysed by pyruvate carboxylase subunit B: pycB1 (ING2E5A_0270), pycB3 (ING2E5A_1826).

Compounds on the reference map, across all species
Pyruvate; Acetyl-CoA; 2-Oxoglutarate; Oxaloacetate; Succinate; Thiamin diphosphate; Phosphoenolpyruvate; Succinyl-CoA; Fumarate; (S)-Malate; Citrate; Isocitrate; cis-Aconitate; 2-(alpha-Hydroxyethyl)thiamine diphosphate; Oxalosuccinate; 3-Carboxy-1-hydroxypropyl-ThPP; Enzyme N6-(lipoyl)lysine; Enzyme N6-(dihydrolipoyl)lysine; [Dihydrolipoyllysine-residue succinyltransferase] S-succinyldihydrolipoyllysine; [Dihydrolipoyllysine-residue acetyltransferase] S-acetyldihydrolipoyllysine

Modules complete in this genome
* Citrate cycle, first carbon oxidation, oxaloacetate => 2-oxoglutarate (M00010)
* Citrate cycle, second carbon oxidation, 2-oxoglutarate => oxaloacetate (M00011)
* Citrate cycle (TCA cycle, Krebs cycle) (M00009)
* Pyruvate oxidation, pyruvate => acetyl-CoA (M00307)

Related pathways
* Glycolysis / Gluconeogenesis; Ascorbate and aldarate metabolism; Fatty acid biosynthesis; Oxidative phosphorylation; Arginine biosynthesis; Alanine, aspartate and glutamate metabolism; Valine, leucine and isoleucine degradation; Tyrosine metabolism; D-Amino acid metabolism; Glyoxylate and dicarboxylate metabolism
